Organism: Lutibacter agarilyticus. Proteins placed by automatic annotation (unreviewed entries).

Sub-pathway: L-threonine from L-aspartate
Step 1 of 5: aspartate kinase (EC 2.7.2.4). Genes: SAMN06265371_102124 (A0A238VV96), SAMN06265371_105252 (A0A238XDN8)
  L-aspartate + ATP = 4-phospho-L-aspartate + ADP [RHEA:23776]
Step 1 of 5: aspartate kinase (EC 2.7.2.4); homoserine dehydrogenase (EC 1.1.1.3). Genes: SAMN06265371_101500 (A0A238VJ15), SAMN06265371_10730 (A0A238XTK7)
  L-aspartate + ATP = 4-phospho-L-aspartate + ADP [RHEA:23776]
  L-homoserine + NAD(+) = L-aspartate 4-semialdehyde + NADH + H(+) [RHEA:15757]
  L-homoserine + NADP(+) = L-aspartate 4-semialdehyde + NADPH + H(+) [RHEA:15761]
Step 2 of 5: aspartate-semialdehyde dehydrogenase (EC 1.2.1.11). Genes: asd (SAMN06265371_102144, A0A238VVB9)
  L-aspartate 4-semialdehyde + phosphate + NADP(+) = 4-phospho-L-aspartate + NADPH + H(+) [RHEA:24284]
Step 4 of 5: homoserine kinase (EC 2.7.1.39). Genes: thrB (SAMN06265371_101501, A0A238VJ77)
  L-homoserine + ATP = O-phospho-L-homoserine + ADP + H(+) [RHEA:13985]
Step 5 of 5: threonine synthase (EC 4.2.3.1). Genes: SAMN06265371_101502 (A0A238VIK8)
  O-phospho-L-homoserine + H2O = L-threonine + phosphate [RHEA:10840]

Pathway: L-threonine biosynthesis (amino-acid biosynthesis) in Lutibacter agarilyticus.
